Pathway: Lysine degradation - Corynebacterium guangdongense
KEGG pathway cgf00310
Organism: Corynebacterium guangdongense (Prokaryotes > Bacteria > Actinomycetota > Corynebacterium)
Derived from the reference map by orthology, which does not show that the pathway is active here.
Class: Metabolism > Amino acid metabolism

[Reactions]
- 5-Oxopentanoate <=> Glutarate. 5-Oxopentanoate + NAD+ + H2O <=> Glutarate + NADH + H+ (R02401, EC 1.2.1.20). Catalysed by succinate-semialdehyde dehydrogenase / glutarate-semialdehyde dehydrogenase: gabD1 (CGUA_00395), gabD2 (CGUA_01875).
- Glutaryl-CoA => Crotonoyl-CoA. Glutaryl-CoA + Electron-transferring flavoprotein <=> Crotonoyl-CoA + Reduced electron-transferring flavoprotein + CO2 (R02488, EC 1.3.8.6). Catalysed by glutaryl-CoA dehydrogenase: acdA (CGUA_01815), mmgC1 (CGUA_04390).
- Crotonoyl-CoA => (S)-3-Hydroxybutanoyl-CoA. (S)-3-Hydroxybutanoyl-CoA <=> Crotonoyl-CoA + H2O (R03026, EC 4.2.1.17). Catalysed by enoyl-CoA hydratase: echA2 (CGUA_01825).
- Acetoacetyl-CoA => Acetyl-CoA. 2 Acetyl-CoA <=> CoA + Acetoacetyl-CoA (R00238, EC 2.3.1.9). Catalysed by acetyl-CoA C-acetyltransferase: bktB (CGUA_01830), fadI (CGUA_08260), pcaF2 (CGUA_10335).
- Enzyme N6-(dihydrolipoyl)lysine => Enzyme N6-(lipoyl)lysine. Enzyme N6-(dihydrolipoyl)lysine + NAD+ <=> Enzyme N6-(lipoyl)lysine + NADH + H+ (R07618, EC 1.8.1.4). Catalysed by dihydrolipoyl dehydrogenase: lpd (CGUA_01400).
- 4-Trimethylammoniobutanal => 4-Trimethylammoniobutanoate. 4-Trimethylammoniobutanal + NAD+ + H2O <=> 4-Trimethylammoniobutanoate + NADH + H+ (R03283, EC 1.2.1.3). Catalysed by aldehyde dehydrogenase (NAD+): yfmT1 (CGUA_09380), geoB (CGUA_10395).
